Pathway: Other glycan degradation - Anthonomus grandis grandis (boll weevil)
KEGG pathway agrg00511
Organism: Anthonomus grandis grandis (boll weevil) (Eukaryotes > Animals > Insects > Coleoptera)
The steps and any description are KEGG's general ones. This genome's genes are matched to them by orthology.
Only part of this genome's gene assignments is listed here.
Class: Metabolism > Glycan biosynthesis and metabolism

Genes:
* alpha-Man-IIb (126735104): alpha-mannosidase 2 isoform X1 [K01191; EC 3.2.1.24]
* 126736023: beta-mannosidase-like isoform X1 [K01192; EC 3.2.1.25]
* 126736025: beta-mannosidase-like [K01192; EC 3.2.1.25]
* 126736026: beta-mannosidase-like [K01192; EC 3.2.1.25]
* 126744733: lysosomal acid glucosylceramidase-like [K01201; EC 3.2.1.45]
* 126744734: lysosomal acid glucosylceramidase-like [K01201; EC 3.2.1.45]
* 126745371: alpha-L-fucosidase-like isoform X1 [K01206; EC 3.2.1.51]
* 126745661: LOW QUALITY PROTEIN: alpha-L-fucosidase-like [K01206; EC 3.2.1.51]
* 126741025: N(4)-(Beta-N-acetylglucosaminyl)-L-asparaginase- like [K01444; EC 3.5.1.26]
* 126737027: lysosomal alpha-mannosidase-like [K12311; EC 3.2.1.24]
* 126740508: lysosomal alpha-mannosidase-like isoform X1 [K12311; EC 3.2.1.24]
* 126743362: lysosomal alpha-mannosidase-like [K12311; EC 3.2.1.24]
* 126734099: beta-hexosaminidase subunit alpha-like [K12373; EC 3.2.1.52]
* 126734232: beta-hexosaminidase subunit alpha-like [K12373; EC 3.2.1.52]
* Hexo1 (126738386): chitooligosaccharidolytic beta-N-acetylglucosaminidase isoform X1 [K12373; EC 3.2.1.52]
* Hexo2 (126748288): chitooligosaccharidolytic beta-N-acetylglucosaminidase [K12373; EC 3.2.1.52]
* 126750721: chitooligosaccharidolytic beta-N-acetylglucosaminidase-like isoform X1 [K12373; EC 3.2.1.52]
* 126736053: hexosaminidase D-like isoform X1 [K14459; EC 3.2.1.52]
* 126741083: hexosaminidase D-like isoform X1 [K14459; EC 3.2.1.52]
* 126742694: non-lysosomal glucosylceramidase [K17108; EC 3.2.1.45]
* Fdl (126743167): probable beta-hexosaminidase fdl [K20730; EC 3.2.1.52]
* Nag3 (126747896): probable beta-hexosaminidase fdl [K20730; EC 3.2.1.52]
